# Eqtn
Organism: Rattus norvegicus (translated from human by orthology)
Evidence: text mining, prediction, high-throughput screens or automatic expansion of pathway diagrams; not curated as such by hand
Identifier: Q2LCV6
Protein name: Equatorin

Text-mined or predicted regulation:
- Transcription factors without a cited paper, each regulates transcription of Eqtn: Bmal1 [ReMap, DoRothEA confidence D]; Fos, Gata3 [PAZAR, DoRothEA confidence D]